Pathway: Glutathione metabolism - Mycoavidus cysteinexigens
KEGG pathway mcys00480
Organism: Mycoavidus cysteinexigens (Prokaryotes > Bacteria > Betaproteobacteria > Mycoavidus)
Derived from the reference map by orthology, which does not show that the pathway is active here.
Class: Metabolism > Metabolism of other amino acids

Reactions:
- L-Glutamate => gamma-L-Glutamyl-L-cysteine. ATP + L-Glutamate + L-Cysteine <=> ADP + Orthophosphate + gamma-L-Glutamyl-L-cysteine (R00894, EC 6.3.2.2). Catalysed by glutamate---cysteine ligase / carboxylate-amine ligase: MCB1EB_0012.
- 5-Oxoproline => L-Glutamate. ATP + 5-Oxoproline + 2 H2O <=> ADP + Orthophosphate + L-Glutamate (R00251, EC 3.5.2.9). Catalysed by 5-oxoprolinase (ATP-hydrolysing) subunit A: MCB1EB_0080; 5-oxoprolinase (ATP-hydrolysing) subunit B: MCB1EB_0082; 5-oxoprolinase (ATP-hydrolysing) subunit C: MCB1EB_0081.
- Cys-Gly => Glycine + L-Cysteine. Cys-Gly + H2O <=> L-Cysteine + Glycine (R00899, EC 3.4.11.1, 3.4.11.2). Catalysed by leucyl aminopeptidase: MCB1EB_1340; aminopeptidase N: MCB1EB_0806.
- RX + Glutathione => R-S-Glutathione. RX + Glutathione <=> Halide + R-S-Glutathione (R03522, EC 2.5.1.18). Catalysed by glutathione S-transferase: MCB1EB_1213.
- R-S-Cysteinylglycine => S-Substituted L-cysteine + Glycine. R-S-Cysteinylglycine + H2O <=> S-Substituted L-cysteine + Glycine (R04951, EC 3.4.11.1, 3.4.11.2). Catalysed by leucyl aminopeptidase: MCB1EB_1340; aminopeptidase N: MCB1EB_0806.
- Glutathione <=> Cys-Gly + 5-Oxoproline (R11861, EC 4.3.2.7). Catalysed by glutathione-specific gamma-glutamylcyclotransferase: MCB1EB_1925.
- NADP+ => NADPH. Isocitrate + NADP+ <=> 2-Oxoglutarate + CO2 + NADPH + H+ (R00267, EC 1.1.1.42). Catalysed by isocitrate dehydrogenase: MCB1EB_2144.
